EMBL GEMs Curvibacter lanceolatus ATCC 14669: Murein Biosynthesis
Organism: Curvibacter lanceolatus ATCC 14669
11 reactions and 8 genes.
The model file names no subsystems; reactions are grouped by the subsystem or pathway that their identifiers have in BiGG, VMH, KEGG or MetaCyc, so a group may be only a fragment of its pathway.

1. Murein D,D-carboxypeptidase (murein5p3p) (periplasm) (MDDCP5pp), EC 3.4.16.4
   H2O + Two linked disacharide pentapeptide and tripeptide murein units (uncrosslinked, middle of chain) → D-Alanine + Two linked disacharide tetrapeptide and tripeptide murein units (uncrosslinked, middle of chain)  (periplasm)
   Genes: WP_019572369.1 or WP_019576931.1 or WP_019577825.1

2. Murein polymerizing transglycosylase (MPTG)
   2 Undecaprenyl-diphospho-N-acetylmuramoyl-(N-acetylglucosamine)-L-ala-D-glu-meso-2,6-diaminopimeloyl-D-ala-D-ala [cytosol] → 2 H+ [cytosol] + 2 Undecaprenyl diphosphate [cytosol] + Two linked disacharide pentapeptide murein units (uncrosslinked, middle of chain) [periplasm]
   Genes: WP_084679571.1 or (WP_019574629.1 and WP_084679571.1)

3. Murein crosslinking transpeptidase 1A:(A2pm->D-ala) (periplasm) (MCTP1App)
   Two linked disacharide pentapeptide murein units (uncrosslinked, middle of chain) → D-Alanine + Two disacharide linked murein units, pentapeptide crosslinked tetrapeptide (A2pm->D-ala) (middle of chain)  (periplasm)
   Genes: WP_019574107.1 or WP_019577855.1 or WP_084679571.1

4. Murein D,D-carboxypeptidase (murein5px4p) (periplasm) (MDDCP1pp), EC 3.4.16.4
   H2O + Two disacharide linked murein units, pentapeptide crosslinked tetrapeptide (A2pm->D-ala) (middle of chain) → D-Alanine + Two disacharide linked murein units, tetrapeptide corsslinked tetrapeptide (A2pm->D-ala) (middle of chain)  (periplasm)
   Genes: WP_019572369.1 or WP_019576931.1 or WP_019577825.1

5. Murein crosslinking transpeptidase 1B:(A2pm->A2pm) (periplasm) (MCTP1Bpp)
   Two linked disacharide pentapeptide murein units (uncrosslinked, middle of chain) → D-Alanyl-D-alanine + Two disacharide linked murein units, pentapeptide corsslinked tripeptide (A2pm->A2pm) (middle of chain)  (periplasm)
   Genes: WP_084679571.1

6. Murein L,D-carboxypeptidase (murein5px3p) (periplasm) (MLDCP3App), EC 3.4.17.13
   H2O + Two disacharide linked murein units, pentapeptide corsslinked tripeptide (A2pm->A2pm) (middle of chain) → D-Alanyl-D-alanine + Two disacharide linked murein units, tripeptide crosslinked tripeptide (A2pm->A2pm) (middle of chain)  (periplasm)

7. Murein D,D-carboxypeptidase (murein5p5p) (periplasm) (MDDCP3pp), EC 3.4.16.4
   H2O + Two linked disacharide pentapeptide murein units (uncrosslinked, middle of chain) → D-Alanine + Two linked disacharide pentapeptide and tetrapeptide murein units (uncrosslinked, middle of chain)  (periplasm)
   Genes: WP_019572369.1 or WP_019576931.1 or WP_019577825.1

8. Murein D,D-carboxypeptidase (murein5p4p) (periplasm) (MDDCP4pp), EC 3.4.16.4
   H2O + Two linked disacharide pentapeptide and tetrapeptide murein units (uncrosslinked, middle of chain) → D-Alanine + Two linked disacharide tetrapeptide murein units (uncrosslinked, middle of chain)  (periplasm)
   Genes: WP_019572369.1 or WP_019576931.1 or WP_019577825.1

9. Murein polymerizing transglycosylase 2 (three linked units) (MPTG2)
   Undecaprenyl-diphospho-N-acetylmuramoyl-(N-acetylglucosamine)-L-ala-D-glu-meso-2,6-diaminopimeloyl-D-ala-D-ala [cytosol] + Two linked disacharide pentapeptide murein units (uncrosslinked, middle of chain) [periplasm] → H+ [cytosol] + Undecaprenyl diphosphate [cytosol] + Three linked disacharide pentapeptide murein units (uncrosslinked, middle of chain) [periplasm]
   Genes: WP_019574087.1 or WP_084679571.1 or (WP_019574629.1 and WP_084679571.1)

10. Murein crosslinking transpeptidase 1A:(A2pm->D-ala) (periplasm) (MCTP2App)
   Three linked disacharide pentapeptide murein units (uncrosslinked, middle of chain) → 2 D-Alanine + Three disacharide linked murein units (pentapeptide crosslinked tetrapeptide (A2pm->D-ala) tetrapeptide corsslinked tetrapeptide (A2pm->D-ala)) (middle of chain)  (periplasm)
   Genes: WP_019574107.1 or WP_019577855.1 or WP_084679571.1

11. Murein D,D-carboxypeptidase (murein5px4px4p) (periplasm) (MDDCP2pp), EC 3.4.16.4
   H2O + Three disacharide linked murein units (pentapeptide crosslinked tetrapeptide (A2pm->D-ala) tetrapeptide corsslinked tetrapeptide (A2pm->D-ala)) (middle of chain) → D-Alanine + Three disacharide linked murein units (tetrapeptide crosslinked tetrapeptide (A2pm->D-ala) & tetrapeptide corsslinked tetrapeptide (A2pm->D-ala)) (middle of chain)  (periplasm)
   Genes: WP_019572369.1 or WP_019576931.1 or WP_019577825.1